Tetrahydrofolylpolyglutamate biosynthesis in Rhadina sibilatrix

Class: Cofactor biosynthesis. Proteins placed by automatic annotation (unreviewed entries).

Member: tetrahydrofolate synthase (EC 6.3.2.17). Genes: Fpgs (RHASIB_R13136, A0A7L2MZI5)
  (6S)-5,6,7,8-tetrahydrofolyl-(gamma-L-Glu)(n) + L-glutamate + ATP = (6S)-5,6,7,8-tetrahydrofolyl-(gamma-L-Glu)(n+1) + ADP + phosphate + H(+) [RHEA:10580]
